Vesicle trafficking > ER export trafficking > vesicle tethering > TRAPP-I tethering complex > component TRAPPC2/TRS20
Durio zibethinus, MapMan bin assignment (PLAZA 5.0)

Identifier: 22.1.3.1.2
Parent bin: Vesicle trafficking > ER export trafficking > vesicle tethering > TRAPP-I tethering complex

Genes assigned to this bin (3):
- Duzib212G0633
- Duzib268G0645
- Duzib151G1169
